MapMan bin: Cellular respiration > oxidative phosphorylation > NADH dehydrogenase complex > non-core modules > beta subcomplex > component NDUFB1
Species: Sorghum bicolor
Database: MapMan bin assignment (PLAZA 5.0)
Identifier: 2.4.1.4.2.1
Parent bin: Cellular respiration > oxidative phosphorylation > NADH dehydrogenase complex > non-core modules > beta subcomplex

Genes assigned to this bin (1):
- LOC8075657 (NADH-ubiquinone oxidoreductase 20.9 kDa subunit)
